Organism: Alteromonas mediterranea DE. Proteins placed by automatic annotation (unreviewed entries).

Member: chorismate lyase (EC 4.1.3.40). Genes: ubiC (MADE_1000340, F2G1X0)
  chorismate = 4-hydroxybenzoate + pyruvate [RHEA:16505]
Member: 4-hydroxybenzoate polyprenyltransferase (EC 2.5.1.39). Genes: ubiA (MADE_1000345, F2G1X1)
  all-trans-octaprenyl diphosphate + 4-hydroxybenzoate = 4-hydroxy-3-(all-trans-octaprenyl)benzoate + diphosphate [RHEA:27782]
Member: 2-methoxy-6-polyprenyl-1,4-benzoquinol methylase (EC 2.1.1.201); demethylmenaquinone methyltransferase (EC 2.1.1.163). Genes: ubiE (MADE_1018155, F2G730)
  a 2-methoxy-6-(all-trans-polyprenyl)benzene-1,4-diol + S-adenosyl-L-methionine = a 5-methoxy-2-methyl-3-(all-trans-polyprenyl)benzene-1,4-diol + S-adenosyl-L-homocysteine + H(+) [RHEA:28286]
  a 2-demethylmenaquinol + S-adenosyl-L-methionine = a menaquinol + S-adenosyl-L-homocysteine + H(+) [RHEA:42640]
Member: 3-demethylubiquinol 3-O-methyltransferase (EC 2.1.1.64); 2-polyprenyl-6-hydroxyphenol methylase (EC 2.1.1.222). Genes: ubiG (MADE_1010765, F2G3B9), ubiG (MADE_000001023500, T2DM90)
  a 3-demethylubiquinol + S-adenosyl-L-methionine = a ubiquinol + S-adenosyl-L-homocysteine + H(+) [RHEA:44380]
  a 3-(all-trans-polyprenyl)benzene-1,2-diol + S-adenosyl-L-methionine = a 2-methoxy-6-(all-trans-polyprenyl)phenol + S-adenosyl-L-homocysteine + H(+) [RHEA:31411]
Other members. Genes: ubiK (MADE_1000360, F2G1X4), MADE_1007160 (F2G6N7), ubiJ (MADE_1018150, F2G731), ubiB (MADE_1018145, F2G732), ubiT (MADE_1019365, F2GAN1), ubiU (MADE_1019375, F2GAN3), ubiV (MADE_1019380, F2GAN4), MADE_1014480 (F2GBI4), MADE_1014485 (F2GBI5)

Pathway: ubiquinone biosynthesis (cofactor biosynthesis) in Alteromonas mediterranea DE.
